One subsystem of Hypericibacter-adhaerens (paromita98/RECONSTRUCTION-OF-GENOME-SCALE-METABOLIC-MODEL), a genome-scale metabolic model of Hypericibacter adhaerens: 25 reactions and 13 genes.

- 2 Acetyl-CoA <-> CoA + Acetoacetyl-CoA in the cytosol. Acetyl-CoA:acetyl-CoA C-acetyltransferase (EC 2.3.1.9), encoded by NZ_CP042582_1_2041346_2042512 or NZ_CP042582_1_4502421_4503593 or NZ_CP042582_1_4973079_4971922 or NZ_CP042582_1_5308661_5309782 or NZ_CP042582_1_709560_708397. KEGG R00238; MetaNetX MNXR95194.
- NAD + (S)-3-Hydroxybutyryl-CoA <-> H+ + NADH + Acetoacetyl-CoA in the cytosol. (S)-3-Hydroxybutanoyl-CoA:NAD+ oxidoreductase (EC 1.1.1.35), encoded by NZ_CP042582_1_2038860_2039690 or NZ_CP042582_1_4930486_4931340. KEGG R01975; MetaNetX MNXR100541.
- Acetyl-CoA + Butyryl-CoA <-> CoA + 3-Oxohexanoyl-CoA in the cytosol. butanoyl-CoA:acetyl-CoA C-butanoyltransferase (EC 2.3.1.9, 2.3.1.16), encoded by NZ_CP042582_1_4502391_4503671 or NZ_CP042582_1_4973085_4971922. KEGG R01177; MetaNetX MNXR95196.
- NAD + (S)-Hydroxyhexanoyl-CoA <-> H+ + NADH + 3-Oxohexanoyl-CoA in the cytosol. (S)-Hydroxyhexanoyl-CoA:NAD+ oxidoreductase (EC 1.1.1.35), encoded by NZ_CP042582_1_2038860_2039690 or NZ_CP042582_1_4930486_4931340. KEGG R04748; MetaNetX MNXR100543.
- H+ + FAD + Glutaryl-CoA -> CO2 + Crotonyl-CoA + FADH2 in the cytosol. Glutaryl-CoA:(acceptor) 2,3-oxidoreductase (decarboxylating) (EC 1.3.8.6), encoded by NZ_CP042582_1_3043060_3044064. KEGG R02487; MetaNetX MNXR100293.
- (S)-3-Hydroxybutyryl-CoA <-> H2O + Crotonyl-CoA in the cytosol. (S)-3-Hydroxybutanoyl-CoA hydro-lyase (EC 4.2.1.55), encoded by NZ_CP042582_1_3232088_3231441 or NZ_CP042582_1_5069390_5068545. KEGG R03026; MetaNetX MNXR97883.
- (R)-3-Hydroxybutanoyl-CoA <-> H2O + Crotonyl-CoA in the cytosol. (3R)-3-Hydroxybutanoyl-CoA hydro-lyase (EC 4.2.1.55), encoded by NZ_CP042582_1_3232088_3231441 or NZ_CP042582_1_5069390_5068545. KEGG R03027; MetaNetX MNXR107898.
- H2O + H+ + Crotonyl-CoA <-> 3-Hydroxybutanoyl-CoA in the cytosol. rxn03874 (EC 4.2.1.55), encoded by NZ_CP042582_1_3232088_3231441 or NZ_CP042582_1_5069390_5068545. KEGG R05595; MetaNetX MNXR109706.
- NAD + (S)-3-Hydroxyhexadecanoyl-CoA <-> H+ + NADH + 3-Oxopalmitoyl-CoA in the cytosol. (S)-3-Hydroxyhexadecanoyl-CoA:NAD+ oxidoreductase (EC 1.1.1.35), encoded by NZ_CP042582_1_2038860_2039690 or NZ_CP042582_1_4930486_4931340. KEGG R04737; MetaNetX MNXR100548.
- NAD + (S)-3-Hydroxydodecanoyl-CoA <-> H+ + NADH + 3-Oxododecanoyl-CoA in the cytosol. (S)-3-Hydroxydodecanoyl-CoA:NAD+ oxidoreductase (EC 1.1.1.35), encoded by NZ_CP042582_1_2038860_2039690 or NZ_CP042582_1_4930486_4931340. KEGG R04741; MetaNetX MNXR100546.
- NAD + (S)-Hydroxydecanoyl-CoA <-> H+ + NADH + 3-Oxodecanoyl-CoA in the cytosol. (S)-Hydroxydecanoyl-CoA:NAD+ oxidoreductase (EC 1.1.1.35), encoded by NZ_CP042582_1_2038860_2039690 or NZ_CP042582_1_4930486_4931340. KEGG R04743; MetaNetX MNXR100545.
- NAD + (S)-Hydroxyoctanoyl-CoA <-> H+ + NADH + 3-Oxooctanoyl-CoA in the cytosol. (S)-Hydroxyoctanoyl-CoA:NAD+ oxidoreductase (EC 1.1.1.35), encoded by NZ_CP042582_1_2038860_2039690 or NZ_CP042582_1_4930486_4931340. KEGG R04745; MetaNetX MNXR100544.
- NAD + 3alpha,7alpha,24-Trihydroxy-5beta-cholestanoyl-CoA <-> H+ + NADH + 3alpha,7alpha-Dihydroxy-5beta-24-oxocholestanoyl-CoA in the cytosol. 3alpha,7alpha,24-trihydroxy-5beta-cholestanoyl-CoA:NAD+ oxidoreductase (EC 1.1.1.35), encoded by NZ_CP042582_1_2038860_2039690 or NZ_CP042582_1_4930486_4931340. KEGG R04810; MetaNetX MNXR109134.
- NAD + 3alpha,7alpha,12alpha,24-Tetrahydroxy-5beta-cholestanoyl-CoA <-> H+ + NADH + 3alpha,7alpha,12alpha-Trihydroxy-5beta-24-oxocholestanoyl-CoA in the cytosol. 3alpha,7alpha,12alpha,24-tetrahydroxy-5beta-cholestanoyl-CoA:NAD+ oxidoreductase (EC 1.1.1.35), encoded by NZ_CP042582_1_2038860_2039690 or NZ_CP042582_1_4930486_4931340. KEGG R04812; MetaNetX MNXR109136.
- NAD + (24R,25R)-3alpha,7alpha,12alpha,24-Tetrahydroxy-5beta-cholestan-26- oyl-CoA <-> H+ + NADH + 3alpha,7alpha,12alpha-Trihydroxy-5beta-24-oxocholestanoyl-CoA in the cytosol. 3alpha,7alpha,12alpha,24-tetrahydroxy-5beta-cholestanoyl-CoA:NAD+ oxidoreductase (EC 1.1.1.35), encoded by NZ_CP042582_1_2038860_2039690 or NZ_CP042582_1_4930486_4931340.
- NAD + (Hydroxymethylphenyl)succinyl-CoA <-> H+ + NADH + Benzoylsuccinyl-CoA in the cytosol. (3S)-3-Hydroxyacyl-CoA:NAD+ oxidoreductase (EC 1.1.1.35), encoded by NZ_CP042582_1_2038860_2039690 or NZ_CP042582_1_4930486_4931340. KEGG R05575; MetaNetX MNXR109693.
- H+ + NADH + 3-Oxoadipyl-CoA -> NAD + (3S)-3-Hydroxyadipyl-CoA in the cytosol. (S)-3-hydroxyacyl-CoA:NAD+ oxidoreductase (EC 1.1.1.35), encoded by NZ_CP042582_1_2038860_2039690 or NZ_CP042582_1_4930486_4931340. KEGG R06941; MetaNetX MNXR100555.
- NAD + (S)-3-Hydroxyacyl-CoA <-> H+ + NADH + 3-Oxoacyl-CoA in the cytosol. (3S)-3-Hydroxyacyl-CoA:NAD+ oxidoreductase (EC 1.1.1.35), encoded by NZ_CP042582_1_2038860_2039690 or NZ_CP042582_1_4930486_4931340. KEGG R01778; MetaNetX MNXR100551.
- H+ + NADH + 3-Oxotetradecanoyl-CoA -> NAD + (S)-3-Hydroxytetradecanoyl-CoA in the cytosol. (S)-3-Hydroxytetradecanoyl-CoA:NAD+ oxidoreductase (EC 1.1.1.35), encoded by NZ_CP042582_1_2038860_2039690 or NZ_CP042582_1_4930486_4931340. KEGG R04739; MetaNetX MNXR100547.
- NAD + 3-Hydroxy-OPC8-CoA <-> H+ + NADH + 3-Oxo-OPC8-CoA in the cytosol. rxn07680 (EC 1.1.1.35), encoded by NZ_CP042582_1_2038860_2039690 or NZ_CP042582_1_4930486_4931340. KEGG R07890; MetaNetX MNXR111473.
- NAD + 3-Hydroxy-OPC6-CoA <-> H+ + NADH + 3-Oxo-OPC6-CoA in the cytosol. rxn07684 (EC 1.1.1.35), encoded by NZ_CP042582_1_2038860_2039690 or NZ_CP042582_1_4930486_4931340. KEGG R07894; MetaNetX MNXR111477.
- NAD + 3-Hydroxy-OPC4-CoA <-> H+ + NADH + 3-Oxo-OPC4-CoA in the cytosol. rxn07688 (EC 1.1.1.35), encoded by NZ_CP042582_1_2038860_2039690 or NZ_CP042582_1_4930486_4931340. KEGG R07898; MetaNetX MNXR111481.
- NAD + 3-Hydroxy-5-methylhex-4-enoyl-CoA <-> H+ + NADH + 5-Methyl-3-oxo-4-hexenoyl-CoA in the cytosol. 3-hydroxy-5-methylhex-4-enoyl-CoA:NAD+ oxidoreductase (EC 1.1.1.35), encoded by NZ_CP042582_1_2038860_2039690 or NZ_CP042582_1_4930486_4931340. KEGG R08094; MetaNetX MNXR111673.
- NAD + (S)-3-Hydroxyoctadecanoyl-CoA -> H+ + NADH + 3-Oxostearoyl-CoA in the cytosol. 3-hydroxyacyl-CoA dehydrogenase (3-oxooctadecanoyl-CoA) (EC 1.1.1.35), encoded by NZ_CP042582_1_2038860_2039690 or NZ_CP042582_1_4930486_4931340.
- NAD + (2R)-3-hydroxy-2-methylpropanoate <-> H+ + NADH + (2S)-2-methyl-3-oxopropanoate in the cytosol. 3-Hydroxy-2-methylpropanoate:NAD+ oxidoreductase (EC 1.1.1.35), encoded by NZ_CP042582_1_2038860_2039690 or NZ_CP042582_1_3379405_3378527 or NZ_CP042582_1_4930486_4931340.

Genes: NZ_CP042582_1_2041346_2042512, NZ_CP042582_1_4502421_4503593, NZ_CP042582_1_4973079_4971922, NZ_CP042582_1_5308661_5309782, NZ_CP042582_1_709560_708397, NZ_CP042582_1_4502391_4503671, NZ_CP042582_1_4973085_4971922, NZ_CP042582_1_2038860_2039690, NZ_CP042582_1_4930486_4931340, NZ_CP042582_1_3043060_3044064, NZ_CP042582_1_3232088_3231441, NZ_CP042582_1_5069390_5068545, NZ_CP042582_1_3379405_3378527

Subsystem: glutaryl-CoA degradation